Organism: Nibribacter ruber BT10, genome GCF_009913235.1 (Bacteroidota); 6 of 7 orthologous groups of one pathway present.

- SsuD, Pyrimidine monooxygenase RutA (COG2141; EC 1.14.99.46): GU926_RS05525 (WP_160689802.1, 452 aa), GU926_RS06940 (WP_160690331.1, 336 aa), GU926_RS13290 (WP_160692658.1, 348 aa)
  (1) uracil + FMNH2 + NADH + O2 = (Z)-3-ureidoacrylate + FMN + NAD(+) + H2O + H(+). (2) thymine + FMNH2 + NADH + O2 = (Z)-2-methylureidoacrylate + FMN + NAD(+) + H2O + H(+)
- PncA, Ureidoacrylate amidohydrolase (COG1335; EC 3.5.1.110): GU926_RS02760 (WP_160688794.1, 201 aa)
  (1) (Z)-3-ureidoacrylate + H2O + H(+) = (Z)-3-aminoacrylate + NH4(+) + CO2. (2) (Z)-2-methylureidoacrylate + H2O + H(+) = (Z)-2-methylaminoacrylate + NH4(+) + CO2
- RidA, Enamine deaminase RidA (COG0251; EC 3.5.99.10): GU926_RS04610 (WP_160689462.1, 126 aa), GU926_RS12505 (WP_160692355.1, 127 aa), GU926_RS13645 (WP_160692804.1, 131 aa), GU926_RS15625 (WP_160693506.1, 141 aa)
  (1) 2-iminobutanoate + H2O = 2-oxobutanoate + NH4(+). (2) 2-iminopropanoate + H2O = pyruvate + NH4(+)
- NfnB, Malonic semialdehyde reductase (COG0778; EC 1.1.1.298): GU926_RS03810 (WP_160689174.1, 210 aa), GU926_RS06685 (WP_160690236.1, 195 aa), GU926_RS12500 (WP_160692353.1, 199 aa)
  3-hydroxypropanoate + NADP(+) = 3-oxopropanoate + NADPH + H(+)
- YdfG, 3-hydroxy acid dehydrogenase (COG4221; 1.1.1.298;EC 1.1.1.381): GU926_RS01000 (WP_160688149.1, 238 aa), GU926_RS07465 (WP_160690538.1, 252 aa)
  3-hydroxypropanoate + NADP(+) = 3-oxopropanoate + NADPH + H(+); L-allo-threonine + NADP(+) = aminoacetone + CO2 + NADPH
- RutF, NADH-flavin reductase (COG1853; EC 1.5.1.42): GU926_RS16240 (WP_232058364.1, 301 aa)
  FMNH2 + NAD(+) = FMN + NADH + 2 H(+)
Not found in this genome: UraA (COG2233)

Pathway or system: Pyrimidine degradation.
